Phytoene biosynthesis in Trebonia kvetii

Class: Carotenoid biosynthesis. Proteins placed by automatic annotation (unreviewed entries).

Other members. Genes: EAS64_01805 (A0A6P2C841)
